Organism: Lactuca sativa
Source: MapMan bin assignment (PLAZA 5.0)

Genes assigned to this bin (1):
- Lsat_1_v5_gn_7_31981

MapMan bin: Protein homeostasis > ubiquitin-proteasome system > ubiquitin-fold protein conjugation > Cullin-based ubiquitylation complexes > CUL4-DDB1 E3 ubiquitin ligase complexes > core adapter component DDB1
Identifier: 19.2.2.8.3.2
Parent bin: Protein homeostasis > ubiquitin-proteasome system > ubiquitin-fold protein conjugation > Cullin-based ubiquitylation complexes > CUL4-DDB1 E3 ubiquitin ligase complexes
